One subsystem of Gut microbiome atlas model msp_0751, a genome-scale metabolic model of unclassified Christensenellaceae-Catabacteriaceae (metagenomic species pangenome msp_0751): 9 reactions.
The model file names no subsystems; reactions are grouped by the subsystem or pathway that their identifiers have in BiGG, VMH, KEGG or MetaCyc, so a group may be only a fragment of its pathway.

1. ATP:4-amino-5-hydroxymethyl-2-methylpyrimidine 5-phosphotransferase, EC 2.7.1.49
   ATP + Toxopyrimidine => ADP + 4-Amino-5-phosphomethyl-2-methylpyrimidine  (cytosol)

2. ATP:4-amino-2-methyl-5-phosphomethylpyrimidine phosphotransferase, EC 2.7.4.7
   ATP + 4-Amino-5-phosphomethyl-2-methylpyrimidine <=> ADP + 4-Amino-2-methyl-5-diphosphomethylpyrimidine  (cytosol)

3. 2-Methyl-4-amino-5-hydroxymethylpyrimidine-diphosphate:4-methyl-5-, EC 2.5.1.3
   H+ + 4-Methyl-5--2-phosphoethyl-thiazole + 4-Amino-2-methyl-5-diphosphomethylpyrimidine <=> PPi + Thiamine phosphate  (cytosol)

4. thiamin phosphatase, extracellular, EC 3.1.3.-, 3.1.3.2
   H2O + Thiamine phosphate => Phosphate + H+ + Thiamin  (cytosol)

5. ATP:thiamin pyrophosphotransferase, EC 2.7.6.2
   ATP + Thiamin => AMP + TPP  (cytosol)

6. Thiamin diphosphate phosphohydrolase, EC 3.6.1.15
   H2O + TPP => Phosphate + H+ + Thiamine phosphate  (cytosol)

7. ATP:thiamin pyrophosphotransferase, EC 2.7.4.15, 2.7.6.2
   ATP + TPP <=> ADP + Thiamin triphosphate  (cytosol)

8. 1-Deoxy-D-xylulose-5-phosphate pyruvate-lyase (carboxylating), EC 2.2.1.7
   Pyruvate + H+ + Glyceraldehyde3-phosphate => CO2 + 1-deoxy-D-xylulose5-phosphate  (cytosol)

9. L-cysteine:[ThiI] sulfurtransferase, EC 2.8.1.7
   L-Cysteine + C15811 <=> L-Alanine + C15812  (cytosol)

Subsystem: Thiamine metabolism